L-valine biosynthesis in Colwellia ponticola

Class: Amino-acid biosynthesis. Proteins placed by automatic annotation (unreviewed entries).

Sub-pathway: L-valine from pyruvate
Step 1 of 4: acetolactate synthase (EC 2.2.1.6). Genes: FCS21_15305 (A0A8H2PKL5), ilvN (FCS21_15300, A0A8H2PKM8), FCS21_08520 (A0A8H2PLV7)
  2 pyruvate + H(+) = (2S)-2-acetolactate + CO2 [RHEA:25249]
Step 2 of 4: ketol-acid reductoisomerase (NADP(+)) (EC 1.1.1.86); ketol-acid reductoisomerase [NAD(P)(+)] (EC 1.1.1.383). Genes: ilvC (FCS21_08580, A0A8H2JLX4)
  (2R)-2,3-dihydroxy-3-methylbutanoate + NADP(+) = (2S)-2-acetolactate + NADPH + H(+) [RHEA:22068]
  (2R,3R)-2,3-dihydroxy-3-methylpentanoate + NADP(+) = (S)-2-ethyl-2-hydroxy-3-oxobutanoate + NADPH + H(+) [RHEA:13493]
Step 3 of 4: dihydroxy-acid dehydratase (EC 4.2.1.9). Genes: ilvD (FCS21_08505, A0A8H2PKM7)
  (2R)-2,3-dihydroxy-3-methylbutanoate = 3-methyl-2-oxobutanoate + H2O [RHEA:24809]
  (2R,3R)-2,3-dihydroxy-3-methylpentanoate = (S)-3-methyl-2-oxopentanoate + H2O [RHEA:27694]
Step 4 of 4: branched-chain-amino-acid transaminase (EC 2.6.1.42). Genes: ilvE (FCS21_08510, A0A8H2PMR0)
  L-leucine + 2-oxoglutarate = 4-methyl-2-oxopentanoate + L-glutamate [RHEA:18321]
  L-isoleucine + 2-oxoglutarate = (S)-3-methyl-2-oxopentanoate + L-glutamate [RHEA:24801]
  L-valine + 2-oxoglutarate = 3-methyl-2-oxobutanoate + L-glutamate [RHEA:24813]
